Organism: Cenchrus purpureus
Source: MapMan bin assignment (PLAZA 5.0)

Genes assigned to this bin (1):
- GWHGAORA016288

MapMan bin: Protein translocation > endoplasmic reticulum > co-translational insertion system > SRP (signal recognition particle) complex > component SRP19
Identifier: 23.3.1.1.1
Parent bin: Protein translocation > endoplasmic reticulum > co-translational insertion system > SRP (signal recognition particle) complex
